Organism: Pontibacter flavimaris. Proteins placed by automatic annotation (unreviewed entries).

Member: tRNA (guanine(46)-N(7))-methyltransferase (EC 2.1.1.33). Genes: trmB (A3841_10050, A0A1Q5PGQ7)
  guanosine(46) in tRNA + S-adenosyl-L-methionine = N(7)-methylguanosine(46) in tRNA + S-adenosyl-L-homocysteine [RHEA:42708]

Pathway: N(7)-methylguanine-tRNA biosynthesis (trna modification) in Pontibacter flavimaris.
